Biosynthesis of enediyne antibiotics - Streptomyces griseus
KEGG pathway sgr01059
Organism: Streptomyces griseus (Prokaryotes > Bacteria > Actinomycetota > Streptomyces)
Projected from a reference pathway through KEGG orthologs, so not all of it need apply to this organism.
Class: Metabolism > Metabolism of terpenoids and polyketides

Enediyne natural products are potent antitumor antibiotics produced by a variety of Actinomycetes. Enediyne has a unique structure consisting of three building blocks: aromatic, sugar and enediyne core. The enediyne core contains two acetylenic groups conjugated to a double bond in a 9- or 10-membered ring, and it is synthesized by an iterative type I polyketide synthase and other tailoring proteins. The 10-membered enediyne such as calicheamicin also contains an allylic trisulfide group, which acts as a trigger for diradical formation. This diagram shows the biosynthesis of C-1027, maduropeptin, neocarzinostatin, kedarcidin and calicheamicin. Some aromatic moieties are synthesized via iterative type I polyketide synthases, and others are derived from chorismate and aromatic amino acids such as tyrosine and azatyrosine. Finally, the aromatic and sugar building blocks are attached to the enediyne core by acyltransferases, condensation enzymes and glucosyltransferases.

Reactions
- 2-Hydroxy-5-methyl-1-naphthoate => 2,7-Dihydroxy-5-methyl-1-naphthoate. 2-Hydroxy-5-methyl-1-naphthoate + 2 Reduced ferredoxin + 2 H+ + Oxygen <=> 2,7-Dihydroxy-5-methyl-1-naphthoate + 2 Oxidized ferredoxin + H2O (R10796, EC 1.14.15.31). Catalysed by 2-hydroxy-5-methyl-1-naphthoate 7-hydroxylase: SGR_1085, SGR_3108, SGR_622.
- (S)-beta-Tyrosyl-[pcp] => (S)-3-Chloro-beta-tyrosyl-[pcp]. (S)-beta-Tyrosyl-[pcp] + FADH2 + Cl- + Oxygen + H+ <=> (S)-3-Chloro-beta-tyrosyl-[pcp] + FAD + 2 H2O (R11368, EC 1.14.19.-). Catalysed by flavin reductase: SGR_610, SGR_6367.
- 3-Hydroxy-6,7,8-trimethoxy-2-naphthoate <=> 3-Hydroxy-7,8-dimethoxy-6-isopropoxy-2-naphthoate (R11389). Catalysed by radical SAM C-methyltransferase: SGR_913.
- (R)-2-Aza-beta-tyrosyl-[pcp] => (R)-2-Aza-3-chloro-beta-tyrosyl-[pcp]. (R)-2-Aza-beta-tyrosyl-[pcp] + FADH2 + Cl- + Oxygen + H+ <=> (R)-2-Aza-3-chloro-beta-tyrosyl-[pcp] + FAD + 2 H2O (R11393, EC 1.14.19.-). Catalysed by flavin reductase: SGR_610, SGR_6367.
- Malonyl-CoA => 3-Hydroxyhexadeca-4,6,8,10,12,14-hexaenoyl-[acp]. 8 Malonyl-CoA + 7 NADPH + 7 H+ + Acyl-carrier protein <=> 3-Hydroxyhexadeca-4,6,8,10,12,14-hexaenoyl-[acp] + 8 CoA + 8 CO2 + 6 H2O + 7 NADP+ (R11435). Catalysed by enediyne polyketide synthase: pksE (SGR_609).
- 3-Hydroxyhexadeca-4,6,8,10,12,14-hexaenoyl-[acp] => 1,3,5,7,9,11,13-Pentadecaheptaene. 3-Hydroxyhexadeca-4,6,8,10,12,14-hexaenoyl-[acp] <=> 1,3,5,7,9,11,13-Pentadecaheptaene + CO2 + Acyl-carrier protein (R11436). Catalysed by enediyne core biosynthesis thioesterase: tebC (SGR_604).
- NDP-2-amino-4-oxo-2,6-dideoxy-D-galactose <=> NDP-2-amino-2,6-dideoxy-D-galactose (R11433). Catalysed by NDP-hexose 4-ketoreductase: SGR_2349.

Other genes on the map
- SGR_4820: putative epoxide hydrolase [K21159]
- SGR_625: putative epoxide hydrolase [K21159]
- unbL1 (SGR_605): putative enediyne biosynthesis protein [K21160]
- unbL2 (SGR_606): putative enediyne biosynthesis protein [K21161]
- unbV (SGR_607): putative enediyne biosynthesis protein [K21162]
- unbU (SGR_608): putative enediyne biosynthesis protein [K21163]
- SGR_611: putative cytochrome P450 [K21164]
- SGR_601: hypothetical protein [K21165]
- SGR_600: putative oxidoreductase [K21166]
- SGR_599: conserved hypothetical protein [K21167]
- SGR_621: putative alcohol dehydrogenase [K21190]

Modules complete in this genome
- 9-membered enediyne core biosynthesis, malonyl-CoA => 3-hydroxyhexadeca-4,6,8,10,12,14-hexaenoyl-ACP => 9-membered enediyne core (M00824)
